Pathway: Purine metabolism - Selenomonas ruminantium subsp. lactilytica
KEGG pathway sri00230
Organism: Selenomonas ruminantium subsp. lactilytica (Prokaryotes > Bacteria > other Bacillota > Selenomonas)
Projected from a reference pathway through KEGG orthologs, so not all of it need apply to this organism.
Class: Metabolism > Nucleotide metabolism

Guanine ribonucleotide biosynthesis, IMP => GDP,GTP (module M00050, complete in this genome):
Step 1: IMP => Xanthosine 5'-phosphate. IMP + NAD+ + H2O <=> Xanthosine 5'-phosphate + NADH + H+ (R01130, EC 1.1.1.205). Catalysed by IMP dehydrogenase: guaB (SELR_07270).
Step 2: Xanthosine 5'-phosphate => GMP. ATP + Xanthosine 5'-phosphate + Ammonia <=> AMP + Diphosphate + GMP (R01230, EC 6.3.5.2). Catalysed by GMP synthase (glutamine-hydrolysing): guaA (SELR_04430). Alternatively: ATP + Xanthosine 5'-phosphate + L-Glutamine + H2O <=> AMP + Diphosphate + GMP + L-Glutamate (R01231, EC 6.3.5.2). Catalysed by GMP synthase (glutamine-hydrolysing): guaA.
Step 3: GMP <=> GDP. ATP + GMP <=> ADP + GDP (R00332, EC 2.7.4.8). Catalysed by guanylate kinase: gmk (SELR_15730).
Step 4: GDP <=> GTP. ATP + GDP <=> ADP + GTP (R00330, EC 2.7.4.6). Catalysed by nucleoside-diphosphate kinase: ndk (SELR_16010).

Adenine ribonucleotide biosynthesis, IMP => ADP,ATP (module M00049, complete in this genome):
Step 1: IMP => N6-(1,2-Dicarboxyethyl)-AMP. GTP + IMP + L-Aspartate <=> GDP + Orthophosphate + N6-(1,2-Dicarboxyethyl)-AMP (R01135, EC 6.3.4.4). Catalysed by adenylosuccinate synthase: purA (SELR_02140).
Step 2: N6-(1,2-Dicarboxyethyl)-AMP => AMP. N6-(1,2-Dicarboxyethyl)-AMP <=> Fumarate + AMP (R01083, EC 4.3.2.2). Catalysed by adenylosuccinate lyase: purB (SELR_02130).
Step 3: AMP <=> ADP. ATP + AMP <=> 2 ADP (R00127, EC 2.7.4.3). Catalysed by adenylate kinase: adk (SELR_07080).
Step 4: ADP <=> ATP. ATP + NDP <=> ADP + Nucleoside triphosphate (R00331, EC 2.7.4.6). Catalysed by nucleoside-diphosphate kinase: ndk.

De novo purine biosynthesis, PRPP + glutamine => IMP (module M00048, partly present):
Step 1: 5-Phospho-alpha-D-ribose 1-diphosphate + L-Glutamine => 5-Phosphoribosylamine. 5-Phosphoribosylamine + Diphosphate + L-Glutamate <=> L-Glutamine + 5-Phospho-alpha-D-ribose 1-diphosphate + H2O (R01072, EC 2.4.2.14). Catalysed by amidophosphoribosyltransferase: purF (SELR_07470).
Step 2: 5-Phosphoribosylamine => 5'-Phosphoribosylglycinamide. ATP + 5-Phosphoribosylamine + Glycine <=> ADP + Orthophosphate + 5'-Phosphoribosylglycinamide (R04144, EC 6.3.4.13). Catalysed by phosphoribosylamine---glycine ligase: purD (SELR_07510).
Step 3: 5'-Phosphoribosylglycinamide => 5'-Phosphoribosyl-N-formylglycinamide. 10-Formyltetrahydrofolate + 5'-Phosphoribosylglycinamide <=> Tetrahydrofolate + 5'-Phosphoribosyl-N-formylglycinamide (R04325, EC 2.1.2.2). Catalysed by phosphoribosylglycinamide formyltransferase 1: purN (SELR_07490).
Step 4: 5'-Phosphoribosyl-N-formylglycinamide => 2-(Formamido)-N1-(5'-phosphoribosyl)acetamidine. ATP + 5'-Phosphoribosyl-N-formylglycinamide + L-Glutamine + H2O <=> ADP + Orthophosphate + 2-(Formamido)-N1-(5'-phosphoribosyl)acetamidine + L-Glutamate (R04463, EC 6.3.5.3). Catalysed by phosphoribosylformylglycinamidine synthase: purL (SELR_09640).
Step 5: 2-(Formamido)-N1-(5'-phosphoribosyl)acetamidine => Aminoimidazole ribotide. ATP + 2-(Formamido)-N1-(5'-phosphoribosyl)acetamidine <=> ADP + Orthophosphate + Aminoimidazole ribotide (R04208, EC 6.3.3.1). Catalysed by phosphoribosylformylglycinamidine cyclo-ligase: purM (SELR_07480).
Step 6: Aminoimidazole ribotide => 5-Carboxyamino-1-(5-phospho-D-ribosyl)imidazole. Reaction R07404. No gene is listed for this step.
Step 7: 5-Carboxyamino-1-(5-phospho-D-ribosyl)imidazole <=> 1-(5-Phospho-D-ribosyl)-5-amino-4-imidazolecarboxylate (R07405, EC 5.4.99.18). Catalysed by 5-(carboxyamino)imidazole ribonucleotide mutase: purE (SELR_07460).
Step 8: 1-(5-Phospho-D-ribosyl)-5-amino-4-imidazolecarboxylate <=> 1-(5'-Phosphoribosyl)-5-amino-4-(N-succinocarboxamide)-imidazole. ATP + 1-(5-Phospho-D-ribosyl)-5-amino-4-imidazolecarboxylate + L-Aspartate <=> ADP + Orthophosphate + 1-(5'-Phosphoribosyl)-5-amino-4-(N-succinocarboxamide)-imidazole (R04591, EC 6.3.2.6). Catalysed by phosphoribosylaminoimidazole-succinocarboxamide synthase: purC (SELR_07450).
Step 9: 1-(5'-Phosphoribosyl)-5-amino-4-(N-succinocarboxamide)-imidazole <=> 1-(5'-Phosphoribosyl)-5-amino-4-imidazolecarboxamide. 1-(5'-Phosphoribosyl)-5-amino-4-(N-succinocarboxamide)-imidazole <=> Fumarate + 1-(5'-Phosphoribosyl)-5-amino-4-imidazolecarboxamide (R04559, EC 4.3.2.2). Catalysed by adenylosuccinate lyase: purB.
Step 10: 1-(5'-Phosphoribosyl)-5-amino-4-imidazolecarboxamide => 1-(5'-Phosphoribosyl)-5-formamido-4-imidazolecarboxamide. 10-Formyltetrahydrofolate + 1-(5'-Phosphoribosyl)-5-amino-4-imidazolecarboxamide <=> Tetrahydrofolate + 1-(5'-Phosphoribosyl)-5-formamido-4-imidazolecarboxamide (R04560, EC 2.1.2.3). Catalysed by phosphoribosylaminoimidazolecarboxamide formyltransferase / IMP cyclohydrolase: SELR_28150.
Step 11: 1-(5'-Phosphoribosyl)-5-formamido-4-imidazolecarboxamide <=> IMP. IMP + H2O <=> 1-(5'-Phosphoribosyl)-5-formamido-4-imidazolecarboxamide (R01127, EC 3.5.4.10). Catalysed by phosphoribosylaminoimidazolecarboxamide formyltransferase / IMP cyclohydrolase: SELR_28150.

Deoxyribonucleotide biosynthesis, ADP/GDP/CDP/UDP => dATP/dGTP/dCTP/dUTP (module M00053, partly present):
Step 1: ADP => dADP. dADP + Thioredoxin disulfide + H2O <=> Thioredoxin + ADP (R02017, EC 1.17.4.1). Catalysed by ribonucleoside-diphosphate reductase alpha chain: SELR_pSRC300820.
Step 2: dADP <=> dATP. ATP + dADP <=> ADP + dATP (R01137, EC 2.7.4.6). Catalysed by nucleoside-diphosphate kinase: ndk.
Step 3: New starting compound: GDP => dGDP. dGDP + Thioredoxin disulfide + H2O <=> GDP + Thioredoxin (R02019, EC 1.17.4.1). Catalysed by ribonucleoside-diphosphate reductase alpha chain: SELR_pSRC300820.
Step 4: dGDP <=> dGTP. ATP + dGDP <=> ADP + dGTP (R01857, EC 2.7.4.6). Catalysed by nucleoside-diphosphate kinase: ndk.
Step 5: New starting compound: CDP => dCDP. dCDP + Thioredoxin disulfide + H2O <=> Thioredoxin + CDP (R02024, EC 1.17.4.1). Catalysed by ribonucleoside-diphosphate reductase alpha chain: SELR_pSRC300820.
Step 6: dCDP => dCTP. ATP + dCDP <=> ADP + dCTP (R02326, EC 2.7.4.6). Catalysed by nucleoside-diphosphate kinase: ndk.
Step 7: New starting compound: UDP => dUDP. dUDP + Thioredoxin disulfide + H2O <=> Thioredoxin + UDP (R02018, EC 1.17.4.1). Catalysed by ribonucleoside-diphosphate reductase alpha chain: SELR_pSRC300820.
Step 8: dUDP => dUTP. ATP + dUDP <=> ADP + dUTP (R02331, EC 2.7.4.6). Catalysed by nucleoside-diphosphate kinase: ndk.

Adenine ribonucleotide degradation, AMP => Urate (module M00958, partly present):
Step 1: AMP => IMP. Reaction R00181. No gene is listed for this step.
Step 2: IMP => Inosine. IMP + H2O <=> Inosine + Orthophosphate (R01126, EC 3.1.3.5). Catalysed by 5'/3'-nucleotidase: surE (SELR_11880); 5'-nucleotidase / UDP-sugar diphosphatase: SELR_11650.
Step 3: From the substrate of step 1: AMP => Adenosine. AMP + H2O <=> Adenosine + Orthophosphate (R00183, EC 3.1.3.5). Catalysed by 5'/3'-nucleotidase: surE; 5'-nucleotidase / UDP-sugar diphosphatase: SELR_11650.
Step 4: Adenosine => Inosine. Adenosine + H2O <=> Inosine + Ammonia (R01560, EC 3.5.4.4). Catalysed by purine-nucleoside/S-methyl-5'-thioadenosine phosphorylase / adenosine deaminase: SELR_08860.
Step 5: Inosine <=> Hypoxanthine. Inosine + Orthophosphate <=> Hypoxanthine + alpha-D-Ribose 1-phosphate (R01863, EC 2.4.2.1). Catalysed by purine-nucleoside phosphorylase: deoD (SELR_23030); purine-nucleoside/S-methyl-5'-thioadenosine phosphorylase / adenosine deaminase: SELR_08860.
Step 6: Hypoxanthine => Xanthine. Reaction R01768 or R01769. No gene is listed for this step.
Step 7: Xanthine => Urate. Reaction R02103 or R02107. No gene is listed for this step.

Guanine ribonucleotide degradation, GMP => Urate (module M00959, partly present):
Step 1: GMP => Guanosine. GMP + H2O <=> Guanosine + Orthophosphate (R01227, EC 3.1.3.5). Catalysed by 5'/3'-nucleotidase: surE; 5'-nucleotidase / UDP-sugar diphosphatase: SELR_11650.
Step 2: Guanosine <=> Guanine. Guanosine + Orthophosphate <=> Guanine + alpha-D-Ribose 1-phosphate (R02147, EC 2.4.2.1). Catalysed by purine-nucleoside phosphorylase: deoD; purine-nucleoside/S-methyl-5'-thioadenosine phosphorylase / adenosine deaminase: SELR_08860.
Step 3: Guanine => Xanthine. Reaction R01676. No gene is listed for this step.
Step 4: Xanthine => Urate. Reaction R02103 or R02107. No gene is listed for this step.

Further reactions:
* D-Ribose 5-phosphate => 5-Phospho-alpha-D-ribose 1-diphosphate. ATP + D-Ribose 5-phosphate <=> AMP + 5-Phospho-alpha-D-ribose 1-diphosphate (R01049, EC 2.7.6.1). Catalysed by ribose-phosphate pyrophosphokinase: prs (SELR_18920).
* 1-(5'-Phosphoribosyl)-5-amino-4-imidazolecarboxamide <=> 5-Amino-4-imidazolecarboxyamide. 1-(5'-Phosphoribosyl)-5-amino-4-imidazolecarboxamide + Diphosphate <=> 5-Amino-4-imidazolecarboxyamide + 5-Phospho-alpha-D-ribose 1-diphosphate (R04378, EC 2.4.2.7). Catalysed by adenine phosphoribosyltransferase: SELR_11870.
* Hypoxanthine => IMP. IMP + Diphosphate <=> Hypoxanthine + 5-Phospho-alpha-D-ribose 1-diphosphate (R01132, EC 2.4.2.8). Catalysed by hypoxanthine phosphoribosyltransferase: hpt (SELR_21730).
* Adenine <=> Deoxyadenosine. Deoxyadenosine + Orthophosphate <=> Adenine + 2-Deoxy-D-ribose 1-phosphate (R02557, EC 2.4.2.1). Catalysed by purine-nucleoside phosphorylase: deoD.
* dAMP <=> dADP. ATP + dAMP <=> ADP + dADP (R01547, EC 2.7.4.3). Catalysed by adenylate kinase: adk.
* dAMP <=> Deoxyadenosine. dAMP + H2O <=> Deoxyadenosine + Orthophosphate (R02088, EC 3.1.3.5). Catalysed by 5'/3'-nucleotidase: surE; 5'-nucleotidase / UDP-sugar diphosphatase: SELR_11650.
* Deoxyinosine <=> Hypoxanthine. Deoxyinosine + Orthophosphate <=> Hypoxanthine + 2-Deoxy-D-ribose 1-phosphate (R02748, EC 2.4.2.1). Catalysed by purine-nucleoside phosphorylase: deoD.
* AMP <=> Adenine. AMP + Diphosphate <=> Adenine + 5-Phospho-alpha-D-ribose 1-diphosphate (R00190, EC 2.4.2.7). Catalysed by adenine phosphoribosyltransferase: SELR_11870.
* Adenosine <=> Adenine. Adenosine + Orthophosphate <=> Adenine + alpha-D-Ribose 1-phosphate (R01561, EC 2.4.2.1). Catalysed by purine-nucleoside phosphorylase: deoD; purine-nucleoside/S-methyl-5'-thioadenosine phosphorylase / adenosine deaminase: SELR_08860.
* Xanthine => Xanthosine 5'-phosphate. Xanthosine 5'-phosphate + Diphosphate <=> Xanthine + 5-Phospho-alpha-D-ribose 1-diphosphate (R02142, EC 2.4.2.22, 2.4.2.8). Catalysed by hypoxanthine phosphoribosyltransferase: hpt; xanthine phosphoribosyltransferase: xpt (SELR_01190).
* Xanthosine 5'-phosphate => Xanthosine. Xanthosine 5'-phosphate + H2O <=> Xanthosine + Orthophosphate (R02719, EC 3.1.3.5). Catalysed by 5'/3'-nucleotidase: surE; 5'-nucleotidase / UDP-sugar diphosphatase: SELR_11650.
* Xanthosine <=> Xanthine. Xanthosine + Orthophosphate <=> Xanthine + alpha-D-Ribose 1-phosphate (R02297, EC 2.4.2.1). Catalysed by purine-nucleoside phosphorylase: deoD.
* (S)-Ureidoglycine => (S)-Ureidoglycolate. (S)-Ureidoglycine + H2O <=> (S)-Ureidoglycolate + Ammonia (R05554, EC 3.5.3.26). Catalysed by (S)-ureidoglycine aminohydrolase: SELR_25550.
* ATP => 3',5'-Cyclic AMP. ATP <=> 3',5'-Cyclic AMP + Diphosphate (R00089, EC 4.6.1.1). Catalysed by adenylate cyclase: SELR_00370, SELR_12990, SELR_14150.
* ATP => dATP. ATP + Formate <=> dATP + CO2 + H2O (R11634, EC 1.1.98.6). Catalysed by ribonucleoside-triphosphate reductase (formate): nrdD (SELR_07760).
* Guanine => GMP. GMP + Diphosphate <=> Guanine + 5-Phospho-alpha-D-ribose 1-diphosphate (R01229, EC 2.4.2.22, 2.4.2.8). Catalysed by hypoxanthine phosphoribosyltransferase: hpt; xanthine phosphoribosyltransferase: xpt.
* dGTP => dGMP. dGTP + H2O <=> dGMP + Diphosphate (R01855, EC 3.6.1.-). Catalysed by XTP/dITP diphosphohydrolase: SELR_05090.
* dGMP <=> Deoxyguanosine. dGMP + H2O <=> Deoxyguanosine + Orthophosphate (R01968, EC 3.1.3.5). Catalysed by 5'/3'-nucleotidase: surE; 5'-nucleotidase / UDP-sugar diphosphatase: SELR_11650.
* dGMP <=> dGDP. ATP + dGMP <=> ADP + dGDP (R02090, EC 2.7.4.8). Catalysed by guanylate kinase: gmk.
* N6-Succino-2-amino-2'-deoxyadenylate => dZMP. N6-Succino-2-amino-2'-deoxyadenylate <=> dZMP + Fumarate (R12851, EC 4.3.2.2). Catalysed by adenylosuccinate lyase: purB.
* dZMP => dZDP. dZMP + ATP <=> dZDP + ADP (R12852, EC 2.7.4.8). Catalysed by guanylate kinase: gmk.
* dZDP => dZTP. dZDP + ATP <=> dZTP + ADP (R12853, EC 2.7.4.6). Catalysed by nucleoside-diphosphate kinase: ndk.
* Deoxyguanosine <=> Guanine. Deoxyguanosine + Orthophosphate <=> Guanine + 2-Deoxy-D-ribose 1-phosphate (R01969, EC 2.4.2.1). Catalysed by purine-nucleoside phosphorylase: deoD.
* dGTP => Deoxyguanosine. dGTP + H2O <=> Deoxyguanosine + Triphosphate (R01856, EC 3.1.5.1). Catalysed by dGTPase: SELR_18830.
* GTP => Guanosine 3'-diphosphate 5'-triphosphate. ATP + GTP <=> AMP + Guanosine 3'-diphosphate 5'-triphosphate (R00429, EC 2.7.6.5). Catalysed by GTP diphosphokinase / guanosine-3',5'-bis(diphosphate) 3'-diphosphatase: relA (SELR_09480).
* Guanosine 3'-diphosphate 5'-triphosphate <=> Guanosine 3',5'-bis(diphosphate). Guanosine 3'-diphosphate 5'-triphosphate + H2O <=> Guanosine 3',5'-bis(diphosphate) + Orthophosphate (R03409, EC 3.6.1.11, 3.6.1.40). Catalysed by exopolyphosphatase / guanosine-5'-triphosphate,3'-diphosphate pyrophosphatase: SELR_00190.
* Guanosine 3',5'-bis(diphosphate) <=> GDP. Guanosine 3',5'-bis(diphosphate) + H2O <=> GDP + Diphosphate (R00336, EC 3.1.7.2). Catalysed by GTP diphosphokinase / guanosine-3',5'-bis(diphosphate) 3'-diphosphatase: relA.
* GTP => 3',5'-Cyclic GMP. GTP <=> 3',5'-Cyclic GMP + Diphosphate (R00434, EC 4.6.1.1). Catalysed by adenylate cyclase: SELR_00370, SELR_12990, SELR_14150.
* GTP => dGTP. GTP + Formate <=> dGTP + CO2 + H2O (R11633, EC 1.1.98.6). Catalysed by ribonucleoside-triphosphate reductase (formate): nrdD.
* IDP <=> ITP. ATP + IDP <=> ADP + ITP (R00722, EC 2.7.4.6). Catalysed by nucleoside-diphosphate kinase: ndk.
* ITP => IMP. ITP + H2O <=> IMP + Diphosphate (R00720, EC 3.6.1.66). Catalysed by XTP/dITP diphosphohydrolase: SELR_05090.
* ADP-ribose => D-Ribose 5-phosphate. ADP-ribose + H2O <=> AMP + D-Ribose 5-phosphate (R01054, EC 3.6.1.13, 3.6.1.-). Catalysed by ADP-ribose diphosphatase: nudF (SELR_14800).
* alpha-D-Ribose 1-phosphate <=> D-Ribose 5-phosphate (R01057, EC 5.4.2.2, 5.4.2.7). Catalysed by phosphoglucomutase: SELR_25710; phosphopentomutase: deoB (SELR_22420).
* XTP => Xanthosine 5'-phosphate. XTP + H2O <=> Xanthosine 5'-phosphate + Diphosphate (R02720, EC 3.6.1.66). Catalysed by XTP/dITP diphosphohydrolase: SELR_05090.
* dIDP <=> dITP. ATP + dIDP <=> ADP + dITP (R03530, EC 2.7.4.6). Catalysed by nucleoside-diphosphate kinase: ndk.
* dITP => 2'-Deoxyinosine 5'-phosphate. dITP + H2O <=> 2'-Deoxyinosine 5'-phosphate + Diphosphate (R03531, EC 3.6.1.66). Catalysed by XTP/dITP diphosphohydrolase: SELR_05090.
* 2',3'-Cyclic AMP => 3'-AMP. 2',3'-Cyclic AMP + H2O <=> 3'-AMP (R03537, EC 3.1.4.16). Catalysed by 2',3'-cyclic-nucleotide 2'-phosphodiesterase / 3'-nucleotidase: SELR_27870; 2',3'-cyclic-nucleotide 2'-phosphodiesterase: SELR_06380.
* 3'-AMP => Adenosine. 3'-AMP + H2O <=> Adenosine + Orthophosphate (R01562, EC 3.1.3.6). Catalysed by 2',3'-cyclic-nucleotide 2'-phosphodiesterase / 3'-nucleotidase: SELR_27870; 5'/3'-nucleotidase: surE.
* 2',3'-Cyclic GMP => Guanosine 3'-phosphate. 2',3'-Cyclic GMP + H2O <=> Guanosine 3'-phosphate (R05135, EC 3.1.4.16). Catalysed by 2',3'-cyclic-nucleotide 2'-phosphodiesterase / 3'-nucleotidase: SELR_27870; 2',3'-cyclic-nucleotide 2'-phosphodiesterase: SELR_06380.
* Guanosine 3'-phosphate => Guanosine. Guanosine 3'-phosphate + H2O <=> Guanosine + Orthophosphate (R02148, EC 3.1.3.6). Catalysed by 2',3'-cyclic-nucleotide 2'-phosphodiesterase / 3'-nucleotidase: SELR_27870; 5'/3'-nucleotidase: surE.
* Sulfate => Adenylyl sulfate. ATP + Sulfate <=> Diphosphate + Adenylyl sulfate (R00529, EC 2.7.7.4). Catalysed by sulfate adenylyltransferase subunit 2: cysD (SELR_27420).

Modules complete in this genome:
* Adenine ribonucleotide biosynthesis, IMP => ADP,ATP (M00049)
* Guanine ribonucleotide biosynthesis, IMP => GDP,GTP (M00050)
* PRPP biosynthesis, ribose-5P => PRPP (M00005)
